Lactobacillus acidophilus La-14

Carbohydrate-active enzymes of this genome, by CAZy family (locus or protein name [GenBank protein]).
Taxonomy ID: 1314884
Lineage: cellular organisms; Bacteria; Bacillati; Bacillota; Bacilli; Lactobacillales; Lactobacillaceae; Lactobacillus; Lactobacillus acidophilus
Glycoside Hydrolases (GH) in 41 proteins; GlycosylTransferases (GT) in 26 proteins; Carbohydrate Esterases (CE) in 1 proteins; Carbohydrate-Binding Modules (CBM) in 5 proteins

GH1
  LA14_0907 [AGK94077.1]
  LA14_0903 [AGK94073.1]
  LA14_0896 [AGK94066.1]
  LA14_1707 [AGK94857.1]
  LA14_0221 [AGK93447.1]
  LA14_0750 [AGK93922.1]
  LA14_1566 [AGK94728.1]
  LA14_1364 [AGK94526.1]
GH2
  LA14_1461 [AGK94623.1]
GH4
  LA14_1690 [AGK94840.1]
GH8
  LA14_0107 [AGK93337.1]
GH13
  LA14_1436 [AGK94598.1]
  LA14_0533 [AGK93717.1]
  LA14_1028 [AGK94197.1]
  LA14_0712 [AGK93885.1]
  LA14_0257 [AGK93483.1]
  LA14_1863 [AGK95013.1]
GH25
  LA14_0645 [AGK93819.1]
  LA14_1908 [AGK95054.1]
  LA14_1351 (fragment) [AGK94514.1]
  LA14_1352 (fragment) [AGK94515.1]
  LA14_1152 [AGK94319.1]
GH31
  LA14_1803 [AGK94953.1]
  LA14_1363 [AGK94525.1]
  LA14_0144 [AGK93372.1]
GH32
  LA14_0396 [AGK93619.1]
  LA14_0531 [AGK93715.1]
GH36
  LA14_1437 [AGK94599.1]
GH42
  LA14_1457 [AGK94619.1]
  LA14_1362 [AGK94524.1]
GH65
  LA14_1861 [AGK95011.1]
GH73
  LA14_0174 [AGK93402.1]
  LA14_0555 [AGK93735.1]
GH78
  LA14_1467 [AGK94629.1]
GH140
  LA14_1474 [AGK94636.1]
GH170
  LA14_1887 [AGK95033.1]
  LA14_1704 [AGK94854.1]
  LA14_1243 [AGK94410.1]
GT2
  LA14_1731 [AGK94881.1]
  LA14_1734 [AGK94884.1]
  LA14_1285 [AGK94452.1]
  LA14_0171 [AGK93399.1]
  LA14_0124 [AGK93354.1]
  LA14_0106 [AGK93336.1]
  LA14_1414 [AGK94576.1]
GT4
  LA14_0472 [AGK93661.1]
  LA14_0546 [AGK93727.1]
  LA14_0471 [AGK93660.1]
  LA14_1732 (fragment) [AGK94882.1]
  LA14_1029 (fragment) [AGK94198.1]
GT5
  LA14_0710 [AGK93883.1]
GT8
  LA14_0072 [AGK93304.1]
  LA14_0074 [AGK93306.1]
  LA14_0073 [AGK93305.1]
GT26
  LA14_0545 [AGK93726.1]
GT28
  LA14_0833 [AGK94003.1]
GT32
  LA14_0552 [AGK93733.1]
GT35
  LA14_0711 [AGK93884.1]
GT51
  LA14_1170 [AGK94337.1]
  LA14_1584 [AGK94746.1]
GT111
  LA14_1735 [AGK94885.1]
GT119
  LA14_0857 [AGK94027.1]
  LA14_0807 [AGK93977.1]
GT131
  LA14_1730 [AGK94880.1]
CE9
  LA14_0145 [AGK93373.1]
CBM34+GH13
  LA14_1862 [AGK95012.1]
CBM41+CBM48+GH13
  LA14_1711 [AGK94861.1]
CBM48+GH13
  LA14_0707 [AGK93880.1]
CBM50
  LA14_0982 [AGK94151.1]